Sulfur relay system - Nicotiana sylvestris (wood tobacco)
KEGG pathway nsy04122
Organism: Nicotiana sylvestris (wood tobacco) (Eukaryotes > Plants > Eudicots > Nightshade family)
Derived from the reference map by orthology, which does not show that the pathway is active here.
Class: Genetic Information Processing > Folding, sorting and degradation

Ubiquitin and ubiquitin-like proteins (Ubls) are signalling messengers that control many cellular functions, such as cell proliferation, apoptosis, and DNA repair. It is suggested that Ub-protein modification evolved from prokaryotic sulfurtransfer systems. Molybdenum cofactor (Moco) and thiamin are sulfur-containing cofactors whose biosynthesis includes a key sulfur transfer step that uses unique sulfur carrier proteins, MoaD and ThiS. Ubiquitin, MoaD, and ThiS are all structurally related proteins whose C-termini are activated through adenylation by homologous E1-like enzymes. s2T biosynthesis may share similar chemistry with Moco and thiamin synthesis. In Saccharomyces cerevisiae, Urm1 and Uba4 function as part of a ubl protein conjugation system, though they have sequence homology to bacterial sulfur-transfer enzymes and the ability to function in sulfur transfer.

[Interactions and regulation (reference wiring, genes placed by orthology)]
  104239622 [iscS] activates 104227336 [TST]/104238650 [TST].
  104227336 [TST]/104238650 [TST] activates 104239958 [MOCS3].
  104240182 [CTU1] activates 104232829 [CTU2].
  104239622 [iscS] activates 104239958 [MOCS3].
  104216350 [URM1] activates 104239958 [MOCS3].
  104220616 [MOCS2B] binds 104239958 [MOCS3] and 104216837 [MOCS2A].

[Genes]
  104239622: cysteine desulfurase, mitochondrial [K04487; EC 2.8.1.7]
  104227336: thiosulfate/3-mercaptopyruvate sulfurtransferase 2-like [K01011; EC 2.8.1.1, 2.8.1.2]
  104238650: thiosulfate/3-mercaptopyruvate sulfurtransferase 1, mitochondrial-like [K01011; EC 2.8.1.1, 2.8.1.2]
  104216350: ubiquitin-related modifier 1 homolog 1-like [K12161]
  104239958: adenylyltransferase and sulfurtransferase MOCS3 [K11996; EC 2.7.7.80, 2.8.1.11]
  104240182: cytoplasmic tRNA 2-thiolation protein 1-like [K14168; EC 2.7.7.-]
  104232829: cytoplasmic tRNA 2-thiolation protein 2 [K14169]
  104216837: molybdopterin synthase sulfur carrier subunit [K21232]
  104220616: molybdopterin synthase catalytic subunit [K03635; EC 2.8.1.12]
  104222058: GTP 3',8-cyclase, mitochondrial [K03639; EC 4.1.99.22]
  104210599: cyclic pyranopterin monophosphate synthase, mitochondrial [K03637; EC 4.6.1.17]
